EMBL GEMs Weissella halotolerans DSM 20190: Pyruvate metabolism
Organism: Weissella halotolerans DSM 20190
9 reactions and 5 genes.
The model file names no subsystems; reactions are grouped by the subsystem or pathway that their identifiers have in BiGG, VMH, KEGG or MetaCyc, so a group may be only a fragment of its pathway.

1. Acetate kinase, EC 2.7.2.15
   Acetate + ATP ⇌ Acetyl phosphate + ADP  (cytosol)
   Genes: WP_022791108.1

2. Phosphotransacetylase, EC 2.3.1.8
   Acetyl-CoA + Phosphate ⇌ Acetyl phosphate + CoA  (cytosol)
   Genes: WP_022791978.1

3. Aldose reductase (acetol)
   Acetol + H+ + NADPH → (S)-Propane-1,2-diol + NADP+  (cytosol)

4. Lactate racemase, EC 5.1.2.1
   L-Lactate ⇌ D-Lactate  (cytosol)

5. D-lactate dehydrogenase, EC 1.1.1.28
   D-Lactate + NAD+ ⇌ H+ + NADH + Pyruvate  (cytosol)
   Genes: WP_022791087.1

6. Acetaldehyde dehydrogenase (acetylating), EC 1.2.1.10
   Acetaldehyde + CoA + NAD+ ⇌ Acetyl-CoA + H+ + NADH  (cytosol)
   Genes: WP_022791609.1

7. Acetaldehyde dehydrogenase
   Acetyl-CoA + 2 H+ + 2 NADH → CoA + Ethanol + 2 NAD+  (cytosol)
   Genes: WP_022791609.1

8. Alcohol dehydrogenase (ethanol), EC 1.1.1.71
   Ethanol + NAD+ ⇌ Acetaldehyde + H+ + NADH  (cytosol)
   Genes: WP_022791609.1 or WP_022791865.1

9. Alcohol dehydrogenase  reverse rxn  acetaldehyde   ethanol, EC 1.1.1.71
   Acetaldehyde + H+ + NADH → Ethanol + NAD+  (cytosol)
   Genes: WP_022791865.1

Genes: WP_022791609.1, WP_022791108.1, WP_022791865.1, WP_022791087.1, WP_022791978.1